A KEGG organism pathway
Organism: Ferroplasma acidiphilum (Prokaryotes > Archaea > Thermoplasmatota > Ferroplasma)
The steps and any description are KEGG's general ones. This genome's genes are matched to them by orthology.

[Reactions]
- L-Tyrosine <=> 3-(4-Hydroxyphenyl)pyruvate. L-Tyrosine + 2-Oxoglutarate <=> 3-(4-Hydroxyphenyl)pyruvate + L-Glutamate (R00734, EC 2.6.1.1, 2.6.1.9). Catalysed by aspartate aminotransferase: FAD_1098; histidinol-phosphate aminotransferase: FAD_1384.

Name of this pathway: Novobiocin biosynthesis - Ferroplasma acidiphilum
KEGG pathway fai00401
Class: Metabolism > Biosynthesis of other secondary metabolites
